A KEGG organism pathway
Organism: Amygdalobacter nucleatus (Prokaryotes > Bacteria > Clostridia > Amygdalobacter)
Derived from the reference map by orthology, which does not show that the pathway is active here.

## Interactions and regulation (reference wiring, genes placed by orthology)
- ptsP activates PYS63_00270 [ptsH]/PYS63_04290 [ptsH] by phosphorylation.
- PYS63_00270 [ptsH]/PYS63_04290 [ptsH] activates PYS63_05935 [crr] and the complex of PYS63_01495 [celB]/PYS63_03020 [celB]/PYS63_03050 [celB] + PYS63_03015 [celA]/PYS63_03055 [celA] + PYS63_03005 [celC] by phosphorylation.
- PYS63_05935 [crr] is linked to D-Glucose 6-phosphate (relation type not given).
- PYS63_05935 [crr] is linked to Maltose 6'-phosphate/D-Glucose 6-phosphate (relation type not given).
- PYS63_05935 [crr] is linked to Arbutin 6-phosphate/Salicin 6-phosphate/6-Phospho-beta-D-glucosyl-(1,4)-D-glucose (relation type not given).
- PYS63_05935 [crr] is linked to N-Acetylmuramic acid 6-phosphate (relation type not given).
- PYS63_05935 [crr] is linked to alpha,alpha'-Trehalose 6-phosphate (relation type not given).
- The complex of PYS63_01495 [celB]/PYS63_03020 [celB]/PYS63_03050 [celB] + PYS63_03015 [celA]/PYS63_03055 [celA] + PYS63_03005 [celC] is linked to N,N'-Diacetylchitobiose 6'-phosphate/6-Phospho-beta-D-glucosyl-(1,4)-D-glucose (relation type not given).
- D-Glucose is linked to PYS63_05935 [crr] (relation type not given).
- Maltose/D-Glucose is linked to PYS63_05935 [crr] (relation type not given).
- Arbutin/Salicin/Cellobiose is linked to PYS63_05935 [crr] (relation type not given).
- alpha,alpha-Trehalose is linked to PYS63_05935 [crr] (relation type not given).
- N-Acetylmuramate is linked to PYS63_05935 [crr] (relation type not given).
- Cellobiose/Chitobiose is linked to the complex of PYS63_01495 [celB]/PYS63_03020 [celB]/PYS63_03050 [celB] + PYS63_03015 [celA]/PYS63_03055 [celA] + PYS63_03005 [celC] (relation type not given).

## Genes
- ptsP (PYS63_04295): phosphoenolpyruvate--protein phosphotransferase [K08483; EC 2.7.3.9]
- PYS63_00270: HPr family phosphocarrier protein [K02784]
- PYS63_04290: HPr family phosphocarrier protein [K02784]
- PYS63_05935: PTS glucose transporter subunit IIA [K02777; EC 2.7.1.-]
- PYS63_03005: PTS lactose/cellobiose transporter subunit IIA [K02759; EC 2.7.1.196, 2.7.1.205]
- PYS63_03015: PTS sugar transporter subunit IIB [K02760; EC 2.7.1.196, 2.7.1.205]
- PYS63_03055: PTS sugar transporter subunit IIB [K02760; EC 2.7.1.196, 2.7.1.205]
- PYS63_01495: PTS transporter subunit EIIC [K02761]
- PYS63_03020: PTS transporter subunit EIIC [K02761]
- PYS63_03050: PTS transporter subunit EIIC [K02761]

The pathway described above: Phosphotransferase system (PTS) - Amygdalobacter nucleatus
KEGG pathway anq02060
Class: Environmental Information Processing > Membrane transport

The phosphoenolpyruvate (PEP)-dependent phosphotransferase system (PTS) is a major mechanism used by bacteria for uptake of carbohydrates, particularly hexoses, hexitols, and disaccharides, where the source of energy is from PEP. The PTS consists of two general components, enzyme I (EI) and histidine phosphocarrier protein (HPr), and of membrane-bound sugar specific permeases (enzymes II). Each enzyme II (EII) complex consists of one or two hydrophobic integral membrane domains (domains C and D) and two hydrophilic domains (domains A and B). EII complexes may exist as distinct proteins or as a single multidomain protein. The PTS catalyzes the uptake of carbohydrates and their conversion into their respective phosphoesters during transport. There are four successive phosphoryl transfers in the PTS. Initial autophosphorylation of EI, using PEP as a substrate, is followed by transfer of the phosphoryl group from EI to HPr. EIIA catalyzes the self-phosphoryl transfer from HPr after which the phosphoryl group is transferred to histidine or cysteine residues of EIIB. The sugar is transported through the membrane-bound EIIC and is phosphorylated by the appropriate sugar-specific EIIB.
